Ribosome - Nitrosococcus wardiae
KEGG pathway nwr03010
Organism: Nitrosococcus wardiae (Prokaryotes > Bacteria > other Gammaproteobacteria > Nitrosococcus)
The steps and any description are KEGG's general ones. This genome's genes are matched to them by orthology.
Class: Genetic Information Processing > Translation

Genes
* E3U44_10315: 30S ribosomal protein S1 [K02945]
* rpsB (E3U44_09505): 30S ribosomal protein S2 [K02967]
* rpsC (E3U44_09195): 30S ribosomal protein S3 [K02982]
* rpsD (E3U44_09285): 30S ribosomal protein S4 [K02986]
* E3U44_09250: 30S ribosomal protein S5 [K02988]
* rpsF (E3U44_06580): 30S ribosomal protein S6 [K02990]
* rpsG (E3U44_09145): 30S ribosomal protein S7 [K02992]
* rpsH (E3U44_09235): 30S ribosomal protein S8 [K02994]
* rpsI (E3U44_06835): 30S ribosomal protein S9 [K02996]
* rpsJ (E3U44_09160): 30S ribosomal protein S10 [K02946]
* rpsK (E3U44_09280): 30S ribosomal protein S11 [K02948]
* rpsL (E3U44_09140): 30S ribosomal protein S12 [K02950]
* rpsM (E3U44_09275): 30S ribosomal protein S13 [K02952]
* rpsN (E3U44_09230): 30S ribosomal protein S14 [K02954]
* rpsO (E3U44_11190): 30S ribosomal protein S15 [K02956]
* rpsP (E3U44_18470): 30S ribosomal protein S16 [K02959]
* rpsQ (E3U44_09210): 30S ribosomal protein S17 [K02961]
* rpsR (E3U44_06585): 30S ribosomal protein S18 [K02963]
* rpsS (E3U44_09185): 30S ribosomal protein S19 [K02965]
* rpsT (E3U44_03750): 30S ribosomal protein S20 [K02968]
* rpsU (E3U44_03945): 30S ribosomal protein S21 [K02970]
* rplA (E3U44_09115): 50S ribosomal protein L1 [K02863]
* rplB (E3U44_09180): 50S ribosomal protein L2 [K02886]
* rplC (E3U44_09165): 50S ribosomal protein L3 [K02906]
* rplD (E3U44_09170): 50S ribosomal protein L4 [K02926]
* rplE (E3U44_09225): 50S ribosomal protein L5 [K02931]
* rplF (E3U44_09240): 50S ribosomal protein L6 [K02933]
* rplL (E3U44_09125): 50S ribosomal protein L7/L12 [K02935]
* rplI (E3U44_06590): 50S ribosomal protein L9 [K02939]
* E3U44_09120: 50S ribosomal protein L10 [K02864]
* rplK (E3U44_09110): 50S ribosomal protein L11 [K02867]
* rplM (E3U44_06840): 50S ribosomal protein L13 [K02871]
* rplN (E3U44_09215): 50S ribosomal protein L14 [K02874]
* rplO (E3U44_09260): 50S ribosomal protein L15 [K02876]
* rplP (E3U44_09200): 50S ribosomal protein L16 [K02878]
* E3U44_09295: 50S ribosomal protein L17 [K02879]
* rplR (E3U44_09245): 50S ribosomal protein L18 [K02881]
* E3U44_18455: 50S ribosomal protein L19 [K02884]
* rplT (E3U44_14295): 50S ribosomal protein L20 [K02887]
* rplU (E3U44_03715): 50S ribosomal protein L21 [K02888]
* E3U44_09190: 50S ribosomal protein L22 [K02890]
* E3U44_09175: 50S ribosomal protein L23 [K02892]
* rplX (E3U44_09220): 50S ribosomal protein L24 [K02895]
* E3U44_04305: 50S ribosomal protein L25/general stress protein Ctc [K02897]
* E3U44_03720: 50S ribosomal protein L27 [K02899]
* rpmB (E3U44_01390): 50S ribosomal protein L28 [K02902]
* rpmC (E3U44_09205): 50S ribosomal protein L29 [K02904]
* rpmD (E3U44_09255): 50S ribosomal protein L30 [K02907]
* rpmE (E3U44_04580): 50S ribosomal protein L31 [K02909]
* rpmF (E3U44_13495): 50S ribosomal protein L32 [K02911]
* rpmG (E3U44_01395): 50S ribosomal protein L33 [K02913]
* E3U44_04110: 50S ribosomal protein L34 [K02914]
* rpmI (E3U44_14300): 50S ribosomal protein L35 [K02916]
* rpmJ (E3U44_09270): 50S ribosomal protein L36 [K02919]
* E3U44_17675: 16S ribosomal RNA [K01977]
* E3U44_12985: 23S ribosomal RNA [K01980]
* rrf (E3U44_12990): 5S ribosomal RNA [K01985]
